Organism: Mycolicibacterium obuense. Proteins placed by automatic annotation (unreviewed entries).

Sub-pathway: chorismate from D-erythrose 4-phosphate and phosphoenolpyruvate
Step 1 of 7: 3-deoxy-7-phosphoheptulonate synthase (EC 2.5.1.54). Genes: WN67_25370 (A0A0J6WAI7)
  D-erythrose 4-phosphate + phosphoenolpyruvate + H2O = 7-phospho-2-dehydro-3-deoxy-D-arabino-heptonate + phosphate [RHEA:14717]
Step 2 of 7: 3-dehydroquinate synthase (EC 4.2.3.4). Genes: aroB (WN67_26970, A0A0J6WCC8)
  7-phospho-2-dehydro-3-deoxy-D-arabino-heptonate = 3-dehydroquinate + phosphate [RHEA:21968]
Step 3 of 7: 3-dehydroquinate dehydratase (EC 4.2.1.10). Genes: aroQ (WN67_20135, A0A0J6WB10)
  3-dehydroquinate = 3-dehydroshikimate + H2O [RHEA:21096]
Step 5 of 7: shikimate kinase (EC 2.7.1.71). Genes: aroK (WN67_26975, A0A0M2JQR4)
  shikimate + ATP = 3-phosphoshikimate + ADP + H(+) [RHEA:13121]
Step 6 of 7: 3-phosphoshikimate 1-carboxyvinyltransferase (EC 2.5.1.19). Genes: aroA (WN67_20200, A0A0M2JZV5)
  3-phosphoshikimate + phosphoenolpyruvate = 5-O-(1-carboxyvinyl)-3-phosphoshikimate + phosphate [RHEA:21256]
Step 7 of 7: chorismate synthase (EC 4.2.3.5). Genes: aroC (WN67_26980, A0A0M2JPM4)
  5-O-(1-carboxyvinyl)-3-phosphoshikimate = chorismate + phosphate [RHEA:21020]

Pathway: chorismate biosynthesis (metabolic intermediate biosynthesis) in Mycolicibacterium obuense.
